One subsystem of Gut microbiome atlas model msp_1801, a genome-scale metabolic model of Haemophilus parahaemolyticus (metagenomic species pangenome msp_1801): 14 reactions.
The model file names no subsystems; reactions are grouped by the subsystem or pathway that their identifiers have in BiGG, VMH, KEGG or MetaCyc, so a group may be only a fragment of its pathway.

- 2 NADP + CoA + Mevalonic acid <-> 2 NADPH + 2 H+ + HMG-CoA in the cytosol. (R)-Mevalonate:NADP+ oxidoreductase (CoA acylating) (EC 1.1.1.34), no gene assigned.
- ATP + 5-phosphomevalonate <-> ADP + 5-diphosphomevalonate in the cytosol. ATP:(R)-5-phosphomevalonate phosphotransferase (EC 2.7.4.2), no gene assigned.
- ATP + 5-diphosphomevalonate -> ADP + Phosphate + CO2 + Isopentenyldiphosphate in the cytosol. ATP:(R)-5-diphosphomevalonate carboxy-lyase (dehydrating) (EC 4.1.1.33), no gene assigned.
- Isopentenyldiphosphate <-> DMAPP in the cytosol. Isopentenyl-diphosphate delta3-delta2-isomerase (EC 5.3.3.2), no gene assigned.
- Isopentenyldiphosphate + DMAPP -> PPi + Geranyldiphosphate in the cytosol. Dimethylallyl-diphosphate:isopentenyl-diphosphate (EC 2.5.1.1, 2.5.1.10, 2.5.1.29), no gene assigned.
- Isopentenyldiphosphate + Geranyldiphosphate -> PPi + Farnesyldiphosphate in the cytosol. Geranyl-diphosphate:isopentenyl-diphosphate geranyltrans-transferase (EC 2.5.1.1, 2.5.1.10, 2.5.1.29), no gene assigned.
- 7 Isopentenyldiphosphate + Farnesyldiphosphate -> 7 PPi + all trans Decaprenyl diphosphate in the cytosol. decaprenyl synthase (EC 2.5.1.91), no gene assigned.
- 7 Isopentenyldiphosphate + trans,trans,cis-Geranylgeranyl diphosphate -> 7 PPi + Bactoprenyl diphosphate in the cytosol. di-trans,poly-cis-Decaprenyl-diphosphate:isopentenyl-diphosphate (EC 2.5.1.31), no gene assigned.
- CTP + 2-C-methyl-D-erythritol4-phosphate <-> PPi + 4--cytidine5-diphospho-2-C-methyl-D-erythritol in the cytosol. CTP: 2-C-Methyl-D-erythritol 4-phosphate cytidylyltransferase (EC 2.7.7.60), no gene assigned.
- ATP + 4--cytidine5-diphospho-2-C-methyl-D-erythritol <-> ADP + 2-phospho-4--cytidine5-diphospho-2-C-methyl-D-erythritol in the cytosol. ATP: 4-(Cytidine 5'-diphospho)-2-C-methyl-D-erythritol (EC 2.7.1.148), no gene assigned.
- NADP + 2-C-methyl-D-erythritol4-phosphate <-> NADPH + H+ + 1-deoxy-D-xylulose5-phosphate in the cytosol. 1-Deoxy-D-xylulose-5-phosphate isomeroreductase (EC 1.1.1.267), no gene assigned.
- 2-C-methyl-D-erythritol2-4-cyclodiphosphate + 2 Reducedferredoxin <-> H2O + 1-Hydroxy-2-methyl-2-butenyl 4-diphosphate + 2 Oxidizedferredoxin in the cytosol. (E)-4-hydroxy-3-methylbut-2-en-1-yl-diphosphate:oxidized ferredoxinoxidoreductase (hydrating) (EC 1.17.7.1), no gene assigned.
- NADPH + H+ + 1-Hydroxy-2-methyl-2-butenyl 4-diphosphate -> H2O + NADP + Isopentenyldiphosphate in the cytosol. isopentenyl-diphosphate:NAD(P)+ oxidoreductase (EC 1.17.1.2), no gene assigned.
- NADH + H+ + 1-Hydroxy-2-methyl-2-butenyl 4-diphosphate -> H2O + NAD + DMAPP in the cytosol. 1-hydroxy-2-methyl-2-(E)-butenyl 4-diphosphate reductase (dmpp) (EC 1.17.1.2), no gene assigned.

Subsystem: Terpenoid backbone biosynthesis